Organism: Cucumis sativus L.
Source: MapMan bin assignment (PLAZA 5.0)

Subgroup 1 (6):
CsaV3_2G001810, CsaV3_1G040690, CsaV3_1G007340, CsaV3_3G031180, CsaV3_3G042770, CsaV3_2G001350

Subgroup 2 (16):
CsaV3_1G036340, CsaV3_2G005240, CsaV3_2G016490, CsaV3_2G028200, CsaV3_2G034810, CsaV3_3G017270, CsaV3_3G031470, CsaV3_5G004750, CsaV3_5G023410, CsaV3_6G038320, CsaV3_6G041620, CsaV3_6G043080, CsaV3_6G043320, CsaV3_6G048850, CsaV3_7G003490, CsaV3_7G021970

Subgroup 3 (6):
CsaV3_3G032690, CsaV3_3G000900, CsaV3_5G027350, CsaV3_4G033530, CsaV3_3G012420, CsaV3_5G015170

Subgroup 4 (10):
CsaV3_4G027100, CsaV3_6G019100, CsaV3_3G007860, CsaV3_2G004330, CsaV3_1G008870, CsaV3_7G022560, CsaV3_3G004420, CsaV3_6G009400, CsaV3_5G001760, CsaV3_1G045670

MapMan bin: Protein modification > phosphorylation > STE protein kinase superfamily
Identifier: 18.4.2
Parent bin: Protein modification > phosphorylation
Child terms with annotated genes: Protein modification > phosphorylation > STE protein kinase superfamily > protein kinase (MAPKK) (6); Protein modification > phosphorylation > STE protein kinase superfamily > protein kinase (MAP3K-MEKK) (16); Protein modification > phosphorylation > STE protein kinase superfamily > protein kinase (MAP4K) (6); Protein modification > phosphorylation > STE protein kinase superfamily > protein kinase (MAP3K-WNK) (10)
